Thiamine diphosphate biosynthesis in Mycolicibacterium tusciae

Class: Cofactor biosynthesis. Proteins placed by automatic annotation (unreviewed entries).

Sub-pathway: 4-amino-2-methyl-5-diphosphomethylpyrimidine from 5-amino-1-(5-phospho-D-ribosyl)imidazole
Step 2 of 3: hydroxymethylpyrimidine kinase (EC 2.7.1.49); phosphooxymethylpyrimidine kinase (EC 2.7.4.7). Genes: BST47_05110 (A0A1X0JY82)
  4-amino-5-hydroxymethyl-2-methylpyrimidine + ATP = 4-amino-2-methyl-5-(phosphooxymethyl)pyrimidine + ADP + H(+) [RHEA:23096]
  4-amino-2-methyl-5-(phosphooxymethyl)pyrimidine + ATP = 4-amino-2-methyl-5-(diphosphooxymethyl)pyrimidine + ADP [RHEA:19893]

Sub-pathway: thiamine phosphate from 4-amino-2-methyl-5-diphosphomethylpyrimidine and 4-methyl-5-(2-phosphoethyl)-thiazole
Step 1 of 1: thiamine phosphate synthase (EC 2.5.1.3). Genes: thiE (BST47_05035, A0A1X0JYD2)
  2-(2-carboxy-4-methylthiazol-5-yl)ethyl phosphate + 4-amino-2-methyl-5-(diphosphooxymethyl)pyrimidine + 2 H(+) = thiamine phosphate + CO2 + diphosphate [RHEA:47848]
  2-[(2R,5Z)-2-carboxy-4-methylthiazol-5(2H)-ylidene]ethyl phosphate + 4-amino-2-methyl-5-(diphosphooxymethyl)pyrimidine + 2 H(+) = thiamine phosphate + CO2 + diphosphate [RHEA:47844]
  4-methyl-5-(2-phosphooxyethyl)-thiazole + 4-amino-2-methyl-5-(diphosphooxymethyl)pyrimidine + H(+) = thiamine phosphate + diphosphate [RHEA:22328]

Sub-pathway: thiamine diphosphate from thiamine phosphate
Step 1 of 1: thiamine-phosphate kinase (EC 2.7.4.16). Genes: thiL (BST47_13000, A0A1X0JQ70)
  thiamine phosphate + ATP = thiamine diphosphate + ADP [RHEA:15913]

Not placed at a step:
Member: glycine oxidase (EC 1.4.3.19). Genes: BST47_05040 (A0A1X0JYG4)
  glycine + O2 + H2O = glyoxylate + H2O2 + NH4(+) [RHEA:11532]
Member: phosphomethylpyrimidine synthase (EC 4.1.99.17). Genes: thiC (BST47_05115, A0A1X0JYZ4)
  5-amino-1-(5-phospho-beta-D-ribosyl)imidazole + S-adenosyl-L-methionine = 4-amino-2-methyl-5-(phosphooxymethyl)pyrimidine + CO + 5'-deoxyadenosine + formate + L-methionine + 3 H(+) [RHEA:24840]
Member: thiazole synthase (EC 2.8.1.10). Genes: thiG (BST47_05050, A0A1X0JY48)
  [ThiS sulfur-carrier protein]-C-terminal-Gly-aminoethanethioate + 2-iminoacetate + 1-deoxy-D-xylulose 5-phosphate = [ThiS sulfur-carrier protein]-C-terminal Gly-Gly + 2-[(2R,5Z)-2-carboxy-4-methylthiazol-5(2H)-ylidene]ethyl phosphate + 2 H2O + H(+) [RHEA:26297]
Member: aminopyrimidine aminohydrolase (EC 3.5.99.2). Genes: BST47_15755 (A0A1X0JPD7)
  4-amino-5-aminomethyl-2-methylpyrimidine + H2O = 4-amino-5-hydroxymethyl-2-methylpyrimidine + NH4(+) [RHEA:31799]
  thiamine + H2O = 5-(2-hydroxyethyl)-4-methylthiazole + 4-amino-5-hydroxymethyl-2-methylpyrimidine + H(+) [RHEA:17509]
